Protoheme biosynthesis in Exobacillus caeni

Class: Porphyrin-containing compound metabolism. Proteins placed by automatic annotation (unreviewed entries).

Member: coproporphyrinogen III oxidase (coproporphyrin-forming) (EC 1.3.3.15). Genes: FCL54_11010 (A0A5R9F0B3)
  coproporphyrinogen III + 3 O2 = coproporphyrin III + 3 H2O2 [RHEA:43436]
Member: coproporphyrin ferrochelatase (EC 4.99.1.9). Genes: hemH (FCL54_05900, A0A5R9F6V5)
  Fe-coproporphyrin III + 2 H(+) = coproporphyrin III + Fe(2+) [RHEA:49572]
